Dimethylallyl diphosphate biosynthesis in Anaeromicropila herbilytica

Class: Isoprenoid biosynthesis. Proteins placed by automatic annotation (unreviewed entries).

Sub-pathway: dimethylallyl diphosphate from (2E)-4-hydroxy-3-methylbutenyl diphosphate
Step 1 of 1: 4-hydroxy-3-methylbut-2-enyl diphosphate reductase (EC 1.17.7.4). Genes: ispH (bsdtb5_27150, A0A7R7ELZ3)
  isopentenyl diphosphate + 2 oxidized [2Fe-2S]-[ferredoxin] + H2O = (2E)-4-hydroxy-3-methylbut-2-enyl diphosphate + 2 reduced [2Fe-2S]-[ferredoxin] + 2 H(+) [RHEA:24488]
  dimethylallyl diphosphate + 2 oxidized [2Fe-2S]-[ferredoxin] + H2O = (2E)-4-hydroxy-3-methylbut-2-enyl diphosphate + 2 reduced [2Fe-2S]-[ferredoxin] + 2 H(+) [RHEA:24825]

Not placed at a step:
Other members. Genes: idi (bsdtb5_06450, A0A7R7EHJ6)
